Fructose Metabolism (SMP0425616)

Organism: Veillonella atypica ACS-049-V-Sch6
Category: Metabolite Pathway / Metabolic
Propagated by homology from SMP0000930

Description
Fructose metabolism begins with the transport of Beta-D-fructofuranose through a fructose PTS permease, resulting in a Beta-D-fructofuranose 1-phosphate. This compound is phosphorylated by an ATP driven 1-phosphofructokinase resulting in a fructose 1,6-biphosphate. This compound can either react with a fructose bisphosphate aldolase class 1 resulting in D-glyceraldehyde 3-phosphate and a dihydroxyacetone phosphate or through a fructose biphosphate aldolase class 2 resulting in a D-glyceraldehyde 3-phosphate. This compound can then either react in a reversible triosephosphate isomerase resulting in a dihydroxyacetone phosphate or react with a phosphate through a NAD dependent Glyceraldehyde 3-phosphate dehydrogenase resulting in a glyceric acid 1,3-biphosphate. This compound is desphosphorylated by a phosphoglycerate kinase resulting in a 3-phosphoglyceric acid.This compound in turn can either react with a 2,3-bisphosphoglycerate-independent phosphoglycerate mutase or a 2,3-bisphosphoglycerate-independent phosphoglycerate mutase resulting in a 2-phospho-D-glyceric acid. This compound interacts with an enolase resulting in a phosphoenolpyruvic acid and water. Phosphoenolpyruvic acid can react either through a AMP driven phosphoenoylpyruvate synthase or a ADP driven pyruvate kinase protein complex resulting in a pyruvic acid. Pyruvic acid reacts with CoA through a NAD driven pyruvate dehydrogenase complex resulting in a carbon dioxide and a Acetyl-CoA which gets incorporated into the TCA cycle pathway.

Proteins
Glyceraldehyde-3-phosphate dehydrogenase; Phosphoglycerate kinase; Alpha-ribazole phosphatase; Enolase; Pyruvate kinase; Kinase; Triosephosphate isomerase; 2,3-bisphosphoglycerate-independent phosphoglycerate mutase; Phosphoenolpyruvate-protein phosphotransferase; Phosphoenolpyruvate synthase; Phosphocarrier protein HPr; Phosphotransferase

Genes in the diagram
ppsA

Compounds and other labels in the diagram
2-Phospho-D-glyceric acid; 3-Phosphoglyceric acid; Acetyl-CoA; Adenosine diphosphate; Adenosine monophosphate; Adenosine triphosphate; Carbon dioxide; Coenzyme A; D-Glyceraldehyde 3-phosphate; Dihydroxyacetone phosphate; Fructose 1,6-bisphosphate; Glyceric acid 1,3-biphosphate; Hydrogen Ion; Magnesium; NAD; NADH; Phosphate; Phosphoenolpyruvic acid; Pyruvic acid; Rhamnose; Water; β-D-fructofuranose; β-D-fructofuranose 1-phosphate

Reactions among these elements
1. Dihydroxyacetone phosphate <=> D-Glyceraldehyde 3-phosphate; catalyst: Triosephosphate isomerase, triosephosphate isomerase
2. D-Glyceraldehyde 3-phosphate + NAD => Glyceric acid 1,3-biphosphate + Phosphate + NADH; catalyst: Glyceraldehyde-3-phosphate dehydrogenase
3. Glyceric acid 1,3-biphosphate + Adenosine diphosphate => Adenosine triphosphate + 3-Phosphoglyceric acid; catalyst: phosphoglycerate kinase
4. 3-Phosphoglyceric acid => 2-Phospho-D-glyceric acid; catalyst: 2,3-bisphosphoglycerate-independent phosphoglycerate mutase
5. 2-Phospho-D-glyceric acid => Phosphoenolpyruvic acid + Water; catalyst: enolase
6. Phosphoenolpyruvic acid + Adenosine diphosphate + Hydrogen Ion => Adenosine triphosphate + Pyruvic acid; catalyst: pyruvate kinase, Pyruvate kinase
7. NAD + Coenzyme A + Pyruvic acid => Acetyl-CoA + Carbon dioxide + NADH